Pathway: Peroxisome - Talaromyces marneffei
KEGG pathway tmf04146
Organism: Talaromyces marneffei (Eukaryotes > Fungi > Ascomycetes > Eurotiomycetes)
The steps and any description are KEGG's general ones. This genome's genes are matched to them by orthology.
Class: Cellular Processes > Transport and catabolism

Peroxisomes are essential organelles that play a key role in redox signalling and lipid homeostasis. They contribute to many crucial metabolic processes such as fatty acid oxidation, biosynthesis of ether lipids and free radical detoxification. The biogenesis of peroxisomes starts with the early peroxins PEX3, PEX16 and PEX19 and proceeds via several steps. The import of membrane proteins into peroxisomes needs PEX19 for recognition, targeting and insertion via docking at PEX3. Matrix proteins in the cytosol are recognized by peroxisomal targeting signals (PTS) and transported to the docking complex at the peroxisomal membrane. Peroxisomes' deficiencies lead to severe and often fatal inherited peroxisomal disorders (PD). PDs are usually classified in two groups. The first group is disorders of peroxisome biogenesis which include Zellweger syndrome, and the second group is single peroxisomal enzyme deficiencies.

Interactions and regulation (reference wiring, genes placed by orthology)
Key: -> activation, -| inhibition, => induced expression, =| repressed expression, --- binding, -+- dissociation, ..> indirect effect, -/- lost interaction, ... state change.
EYB26_005545 [PEX1] is linked to EYB26_009840 [PEX6] (relation type not given)
EYB26_006101 [PEX7] is linked to EYB26_009451 [PEX5] (relation type not given)
EYB26_009451 [PEX5] is linked to EYB26_000473 [PEX14] (relation type not given)
EYB26_007820 [PEX13] is linked to EYB26_000473 [PEX14] (relation type not given)

Genes
EYB26_000088: uncharacterized protein [K13348]
EYB26_000224: uncharacterized protein [K03781; EC 1.11.1.6]
EYB26_000271: uncharacterized protein [K13239; EC 5.3.3.8]
EYB26_000462: uncharacterized protein [K00306; EC 1.5.3.1, 1.5.3.7]
EYB26_000473: uncharacterized protein [K13343]
EYB26_000816: uncharacterized protein [K13337]
EYB26_000996: uncharacterized protein [K00830; EC 2.6.1.44, 2.6.1.45, 2.6.1.51]
EYB26_001210: uncharacterized protein [K08764; EC 2.3.1.176]
EYB26_001732: uncharacterized protein [K00273; EC 1.4.3.3]
EYB26_002233: uncharacterized protein [K13237; EC 1.3.1.124]
EYB26_002306: uncharacterized protein [K13345]
EYB26_003502: uncharacterized protein [K03781; EC 1.11.1.6]
EYB26_003706: uncharacterized protein [K00273; EC 1.4.3.3]
EYB26_003914: uncharacterized protein [K11187; EC 1.11.1.24]
EYB26_003985: uncharacterized protein [K04565; EC 1.15.1.1]
EYB26_004269: uncharacterized protein [K03426; EC 3.6.1.22]
EYB26_004333: uncharacterized protein [K01796; EC 5.1.99.4]
EYB26_004526: uncharacterized protein [K13336]
EYB26_004747: uncharacterized protein [K01897; EC 6.2.1.3]
EYB26_004870: uncharacterized protein [K00273; EC 1.4.3.3]
EYB26_005287: uncharacterized protein [K00106; EC 1.17.1.4, 1.17.3.2]
EYB26_005337: uncharacterized protein [K07513; EC 2.3.1.16]
EYB26_005368: uncharacterized protein [K04564; EC 1.15.1.1]
EYB26_005498: uncharacterized protein [K00624; EC 2.3.1.7]
EYB26_005535: uncharacterized protein [K07513; EC 2.3.1.16]
EYB26_005545: uncharacterized protein [K13338; EC 3.6.4.-]
EYB26_005557: uncharacterized protein [K13346; EC 2.3.2.27]
EYB26_006101: uncharacterized protein [K13341]
EYB26_006463: uncharacterized protein [K04564; EC 1.15.1.1]
EYB26_006942: uncharacterized protein [K13335]
EYB26_006997: uncharacterized protein [K13354]
EYB26_007004: uncharacterized protein [K01897; EC 6.2.1.3]
EYB26_007112: uncharacterized protein [K00869; EC 2.7.1.36]
EYB26_007278: uncharacterized protein [K00624; EC 2.3.1.7]
EYB26_007296: uncharacterized protein [K01640; EC 4.1.3.4]
EYB26_007420: solute carrier family 25 (peroxisomal adenine nucleotide transporter), member 17 [K13354]
EYB26_007497: uncharacterized protein [K04565; EC 1.15.1.1]
EYB26_007606: uncharacterized protein [K00306; EC 1.5.3.1, 1.5.3.7]
EYB26_007771: uncharacterized protein [K13350]
EYB26_007820: uncharacterized protein [K13344]
EYB26_007881: uncharacterized protein [K04564; EC 1.15.1.1]
EYB26_008112: uncharacterized protein [K00273; EC 1.4.3.3]
EYB26_008141: uncharacterized protein [K06664; EC 2.3.2.27, 2.3.2.36]
EYB26_008210: uncharacterized protein [K07513; EC 2.3.1.16]
EYB26_008278: uncharacterized protein [K15628; EC 7.6.2.4]
EYB26_008345: solute carrier family 25 (peroxisomal adenine nucleotide transporter), member 17 [K13354]
EYB26_008520: uncharacterized protein [K11517; EC 1.1.3.15]
EYB26_009054: uncharacterized protein [K01640; EC 4.1.3.4]
EYB26_009067: uncharacterized protein [K01796; EC 5.1.99.4]
EYB26_009451: uncharacterized protein [K13342]
EYB26_009775: uncharacterized protein [K00031; EC 1.1.1.42]
EYB26_009840: uncharacterized protein [K13339; EC 3.6.4.-]
EYB26_009945: uncharacterized protein [K12663; EC 5.3.3.21]
EYB26_009964: uncharacterized protein [K03781; EC 1.11.1.6]

Related pathways
Fatty acid degradation; Purine metabolism; Glycerophospholipid metabolism; Ether lipid metabolism; Terpenoid backbone biosynthesis
